Proline degradation in Desulfonema limicola 5ac10

Genome GCF_017377355.1 (Thermodesulfobacteriota); 2 of 2 orthologous groups present.

- AdhE, Succinate-semialdehyde dehydrogenase (COG1012; EC 1.2.1.16): dnl_RS05600 (WP_207690772.1, 486 aa), dnl_RS11205 (WP_207691812.1, 1201 aa), dnl_RS27030 (WP_207689334.1, 509 aa)
  (1) succinate semialdehyde + NADP(+) + H2O = succinate + NADPH + 2 H(+). (2) succinate semialdehyde + NAD(+) + H2O = succinate + NADH + 2 H(+)
- PutA, Proline dehydrogenase (COG0506; EC 1.5.5.2): dnl_RS11205 (WP_207691812.1, 1201 aa)
  L-proline + a quinone = (S)-1-pyrroline-5-carboxylate + a quinol + H(+)
